Fatty acid biosynthesis - Onthophagus taurus (bull-headed dung beetle)
KEGG pathway otu00061
Organism: Onthophagus taurus (bull-headed dung beetle) (Eukaryotes > Animals > Insects > Coleoptera)
The steps and any description are KEGG's general ones. This genome's genes are matched to them by orthology.
Class: Metabolism > Lipid metabolism

## Fatty acid biosynthesis, elongation (module M00083, complete in this genome)
1) Acetyl-[acyl-carrier protein] + Malonyl-[acyl-carrier protein] => Acetoacetyl-[acp]. Acetyl-[acyl-carrier protein] + Malonyl-[acyl-carrier protein] <=> Acetoacetyl-[acp] + CO2 + Acyl-carrier protein (R04355, EC 2.3.1.179, 2.3.1.85). Catalysed by fatty acid synthase, animal type: FASN1 (111416369), 111418554, 111423847; 3-oxoacyl-[acyl-carrier-protein] synthase II: 111414263.
2) Acetoacetyl-[acp] <=> (3R)-3-Hydroxybutanoyl-[acyl-carrier protein]. (3R)-3-Hydroxybutanoyl-[acyl-carrier protein] + NADP+ <=> Acetoacetyl-[acp] + NADPH + H+ (R04533, EC 2.3.1.85). Catalysed by fatty acid synthase, animal type: FASN1, 111418554, 111423847.
3) (3R)-3-Hydroxybutanoyl-[acyl-carrier protein] <=> But-2-enoyl-[acyl-carrier protein]. (3R)-3-Hydroxybutanoyl-[acyl-carrier protein] <=> But-2-enoyl-[acyl-carrier protein] + H2O (R04428, EC 2.3.1.85). Catalysed by fatty acid synthase, animal type: FASN1, 111418554, 111423847.
4) But-2-enoyl-[acyl-carrier protein] <=> Butyryl-[acp]. Butyryl-[acp] + NADP+ <=> But-2-enoyl-[acyl-carrier protein] + NADPH + H+ (R04430, EC 2.3.1.85, 1.3.1.-). Catalysed by fatty acid synthase, animal type: FASN1, 111418554, 111423847; mitochondrial enoyl-[acyl-carrier protein] reductase / trans-2-enoyl-CoA reductase: 111426277.
5) Butyryl-[acp] + Malonyl-[acyl-carrier protein] => 3-Oxohexanoyl-[acp]. Butyryl-[acp] + Malonyl-[acyl-carrier protein] <=> 3-Oxohexanoyl-[acp] + CO2 + Acyl-carrier protein (R04952, EC 2.3.1.179, 2.3.1.85). Catalysed by fatty acid synthase, animal type: FASN1, 111418554, 111423847; 3-oxoacyl-[acyl-carrier-protein] synthase II: 111414263.
6) 3-Oxohexanoyl-[acp] <=> (3R)-3-Hydroxyhexanoyl-[acyl-carrier protein]. (3R)-3-Hydroxyhexanoyl-[acyl-carrier protein] + NADP+ <=> 3-Oxohexanoyl-[acp] + NADPH + H+ (R04953, EC 2.3.1.85). Catalysed by fatty acid synthase, animal type: FASN1, 111418554, 111423847.
7) (3R)-3-Hydroxyhexanoyl-[acyl-carrier protein] <=> trans-Hex-2-enoyl-[acp]. (3R)-3-Hydroxyhexanoyl-[acyl-carrier protein] <=> trans-Hex-2-enoyl-[acp] + H2O (R04954, EC 2.3.1.85). Catalysed by fatty acid synthase, animal type: FASN1, 111418554, 111423847.
8) trans-Hex-2-enoyl-[acp] <=> Hexanoyl-[acp]. Hexanoyl-[acp] + NADP+ <=> trans-Hex-2-enoyl-[acp] + NADPH + H+ (R04956, EC 2.3.1.85, 1.3.1.-). Catalysed by fatty acid synthase, animal type: FASN1, 111418554, 111423847; mitochondrial enoyl-[acyl-carrier protein] reductase / trans-2-enoyl-CoA reductase: 111426277.
9) Hexanoyl-[acp] + Malonyl-[acyl-carrier protein] => 3-Oxooctanoyl-[acp]. Hexanoyl-[acp] + Malonyl-[acyl-carrier protein] <=> 3-Oxooctanoyl-[acp] + CO2 + Acyl-carrier protein (R04957, EC 2.3.1.179, 2.3.1.85). Catalysed by fatty acid synthase, animal type: FASN1, 111418554, 111423847; 3-oxoacyl-[acyl-carrier-protein] synthase II: 111414263.
10) 3-Oxooctanoyl-[acp] <=> (3R)-3-Hydroxyoctanoyl-[acyl-carrier protein]. (3R)-3-Hydroxyoctanoyl-[acyl-carrier protein] + NADP+ <=> 3-Oxooctanoyl-[acp] + NADPH + H+ (R04536, EC 2.3.1.85). Catalysed by fatty acid synthase, animal type: FASN1, 111418554, 111423847.
11) (3R)-3-Hydroxyoctanoyl-[acyl-carrier protein] <=> trans-Oct-2-enoyl-[acp]. (3R)-3-Hydroxyoctanoyl-[acyl-carrier protein] <=> trans-Oct-2-enoyl-[acp] + H2O (R04537, EC 2.3.1.85). Catalysed by fatty acid synthase, animal type: FASN1, 111418554, 111423847.
12) trans-Oct-2-enoyl-[acp] <=> Octanoyl-[acp]. Octanoyl-[acp] + NADP+ <=> trans-Oct-2-enoyl-[acp] + NADPH + H+ (R04959, EC 2.3.1.85, 1.3.1.-). Catalysed by fatty acid synthase, animal type: FASN1, 111418554, 111423847; mitochondrial enoyl-[acyl-carrier protein] reductase / trans-2-enoyl-CoA reductase: 111426277.
13) Octanoyl-[acp] + Malonyl-[acyl-carrier protein] => 3-Oxodecanoyl-[acp]. Octanoyl-[acp] + Malonyl-[acyl-carrier protein] <=> 3-Oxodecanoyl-[acp] + CO2 + Acyl-carrier protein (R04960, EC 2.3.1.179, 2.3.1.85). Catalysed by fatty acid synthase, animal type: FASN1, 111418554, 111423847; 3-oxoacyl-[acyl-carrier-protein] synthase II: 111414263.
14) 3-Oxodecanoyl-[acp] <=> (3R)-3-Hydroxydecanoyl-[acyl-carrier protein]. (3R)-3-Hydroxydecanoyl-[acyl-carrier protein] + NADP+ <=> 3-Oxodecanoyl-[acp] + NADPH (R04534, EC 2.3.1.85). Catalysed by fatty acid synthase, animal type: FASN1, 111418554, 111423847.
15) (3R)-3-Hydroxydecanoyl-[acyl-carrier protein] <=> trans-Dec-2-enoyl-[acp]. (3R)-3-Hydroxydecanoyl-[acyl-carrier protein] <=> trans-Dec-2-enoyl-[acp] + H2O (R04535, EC 2.3.1.85). Catalysed by fatty acid synthase, animal type: FASN1, 111418554, 111423847.
16) trans-Dec-2-enoyl-[acp] <=> Decanoyl-[acp]. Decanoyl-[acp] + NADP+ <=> trans-Dec-2-enoyl-[acp] + NADPH + H+ (R04962, EC 2.3.1.85, 1.3.1.-). Catalysed by fatty acid synthase, animal type: FASN1, 111418554, 111423847; mitochondrial enoyl-[acyl-carrier protein] reductase / trans-2-enoyl-CoA reductase: 111426277.
17) Decanoyl-[acp] + Malonyl-[acyl-carrier protein] => 3-Oxododecanoyl-[acp]. Decanoyl-[acp] + Malonyl-[acyl-carrier protein] <=> 3-Oxododecanoyl-[acp] + CO2 + Acyl-carrier protein (R04963, EC 2.3.1.179, 2.3.1.85). Catalysed by fatty acid synthase, animal type: FASN1, 111418554, 111423847; 3-oxoacyl-[acyl-carrier-protein] synthase II: 111414263.
18) 3-Oxododecanoyl-[acp] <=> (3R)-3-Hydroxydodecanoyl-[acyl-carrier protein]. (3R)-3-Hydroxydodecanoyl-[acyl-carrier protein] + NADP+ <=> 3-Oxododecanoyl-[acp] + NADPH + H+ (R04964, EC 2.3.1.85). Catalysed by fatty acid synthase, animal type: FASN1, 111418554, 111423847.
19) (3R)-3-Hydroxydodecanoyl-[acyl-carrier protein] <=> trans-Dodec-2-enoyl-[acp]. (3R)-3-Hydroxydodecanoyl-[acyl-carrier protein] <=> trans-Dodec-2-enoyl-[acp] + H2O (R04965, EC 2.3.1.85). Catalysed by fatty acid synthase, animal type: FASN1, 111418554, 111423847.
20) trans-Dodec-2-enoyl-[acp] <=> Dodecanoyl-[acyl-carrier protein]. Dodecanoyl-[acyl-carrier protein] + NADP+ <=> trans-Dodec-2-enoyl-[acp] + NADPH + H+ (R04725, EC 2.3.1.85, 1.3.1.-). Catalysed by fatty acid synthase, animal type: FASN1, 111418554, 111423847; mitochondrial enoyl-[acyl-carrier protein] reductase / trans-2-enoyl-CoA reductase: 111426277.
21) Dodecanoyl-[acyl-carrier protein] + Malonyl-[acyl-carrier protein] => 3-Oxotetradecanoyl-[acp]. Dodecanoyl-[acyl-carrier protein] + Malonyl-[acyl-carrier protein] <=> 3-Oxotetradecanoyl-[acp] + CO2 + Acyl-carrier protein (R04726, EC 2.3.1.179, 2.3.1.85). Catalysed by fatty acid synthase, animal type: FASN1, 111418554, 111423847; 3-oxoacyl-[acyl-carrier-protein] synthase II: 111414263.
22) 3-Oxotetradecanoyl-[acp] <=> (3R)-3-Hydroxytetradecanoyl-[acyl-carrier protein]. (3R)-3-Hydroxytetradecanoyl-[acyl-carrier protein] + NADP+ <=> 3-Oxotetradecanoyl-[acp] + NADPH + H+ (R04566, EC 2.3.1.85). Catalysed by fatty acid synthase, animal type: FASN1, 111418554, 111423847.
23) (3R)-3-Hydroxytetradecanoyl-[acyl-carrier protein] <=> trans-Tetradec-2-enoyl-[acp]. (3R)-3-Hydroxytetradecanoyl-[acyl-carrier protein] <=> trans-Tetradec-2-enoyl-[acp] + H2O (R04568, EC 2.3.1.85). Catalysed by fatty acid synthase, animal type: FASN1, 111418554, 111423847.
24) trans-Tetradec-2-enoyl-[acp] <=> Tetradecanoyl-[acp]. Tetradecanoyl-[acp] + NADP+ <=> trans-Tetradec-2-enoyl-[acp] + NADPH + H+ (R04967, EC 2.3.1.85, 1.3.1.-). Catalysed by fatty acid synthase, animal type: FASN1, 111418554, 111423847; mitochondrial enoyl-[acyl-carrier protein] reductase / trans-2-enoyl-CoA reductase: 111426277.
25) Tetradecanoyl-[acp] + Malonyl-[acyl-carrier protein] => 3-Oxohexadecanoyl-[acp]. Tetradecanoyl-[acp] + Malonyl-[acyl-carrier protein] <=> 3-Oxohexadecanoyl-[acp] + CO2 + Acyl-carrier protein (R04968, EC 2.3.1.179, 2.3.1.85). Catalysed by fatty acid synthase, animal type: FASN1, 111418554, 111423847; 3-oxoacyl-[acyl-carrier-protein] synthase II: 111414263.
26) 3-Oxohexadecanoyl-[acp] <=> (3R)-3-Hydroxypalmitoyl-[acyl-carrier protein]. (3R)-3-Hydroxypalmitoyl-[acyl-carrier protein] + NADP+ <=> 3-Oxohexadecanoyl-[acp] + NADPH + H+ (R04543, EC 2.3.1.85). Catalysed by fatty acid synthase, animal type: FASN1, 111418554, 111423847.
27) (3R)-3-Hydroxypalmitoyl-[acyl-carrier protein] <=> trans-Hexadec-2-enoyl-[acp]. (3R)-3-Hydroxypalmitoyl-[acyl-carrier protein] <=> trans-Hexadec-2-enoyl-[acp] + H2O (R04544, EC 2.3.1.85). Catalysed by fatty acid synthase, animal type: FASN1, 111418554, 111423847.
28) trans-Hexadec-2-enoyl-[acp] <=> Hexadecanoyl-[acp]. Hexadecanoyl-[acp] + NADP+ <=> trans-Hexadec-2-enoyl-[acp] + NADPH + H+ (R04970, EC 2.3.1.85, 1.3.1.-). Catalysed by fatty acid synthase, animal type: FASN1, 111418554, 111423847; mitochondrial enoyl-[acyl-carrier protein] reductase / trans-2-enoyl-CoA reductase: 111426277.

## Fatty acid biosynthesis, initiation (module M00082, complete in this genome)
1) Acetyl-CoA <=> Malonyl-CoA. ATP + Acetyl-CoA + HCO3- <=> ADP + Orthophosphate + Malonyl-CoA (R00742, EC 6.4.1.2). Catalysed by acetyl-CoA carboxylase / biotin carboxylase 1: ACC (111421005).
2) Malonyl-CoA => Malonyl-[acyl-carrier protein]. Malonyl-CoA + Acyl-carrier protein <=> CoA + Malonyl-[acyl-carrier protein] (R01626, EC 2.3.1.39, 2.3.1.85). Catalysed by [acyl-carrier-protein] S-malonyltransferase: beg (111421073); fatty acid synthase, animal type: FASN1, 111418554, 111423847.
3) From the substrate of step 1: Acetyl-CoA => Acetyl-[acyl-carrier protein]. Acetyl-CoA + Acyl-carrier protein <=> CoA + Acetyl-[acyl-carrier protein] (R01624, EC 2.3.1.85). Catalysed by fatty acid synthase, animal type: FASN1, 111418554, 111423847.
4) Acetyl-[acyl-carrier protein] + Malonyl-[acyl-carrier protein] => Acetoacetyl-[acp]. Reaction R04355 (FASN1, 111418554, 111423847, 111414263), as in step 1 of module M00083.

## Further reactions
* Hexadecanoic acid => Palmitoyl-CoA. ATP + Hexadecanoic acid + CoA <=> AMP + Palmitoyl-CoA + Diphosphate (R01280, EC 6.2.1.3). Catalysed by long-chain-fatty-acid---CoA ligase: 111413405, Acsl (111414975); long-chain-fatty-acid---CoA ligase: 111425673.
* Acyl-[acyl-carrier protein] + Malonyl-[acyl-carrier protein] => 3-Oxoacyl-[acyl-carrier protein]. Acyl-[acyl-carrier protein] + Malonyl-[acyl-carrier protein] <=> 3-Oxoacyl-[acyl-carrier protein] + CO2 + Acyl-carrier protein (R02768, EC 2.3.1.179). Catalysed by 3-oxoacyl-[acyl-carrier-protein] synthase II: 111414263.
* trans-2,3-Dehydroacyl-[acyl-carrier protein] <=> Acyl-[acyl-carrier protein]. Acyl-[acyl-carrier protein] + NADP+ <=> trans-2,3-Dehydroacyl-[acyl-carrier protein] + NADPH + H+ (R01404, EC 1.3.1.-). Catalysed by fatty acid synthase, animal type: FASN1, 111418554, 111423847; mitochondrial enoyl-[acyl-carrier protein] reductase / trans-2-enoyl-CoA reductase: 111426277.
* Hexadecanoyl-[acp] + Malonyl-[acyl-carrier protein] => 3-Oxostearoyl-[acp]. Hexadecanoyl-[acp] + Malonyl-[acyl-carrier protein] <=> 3-Oxostearoyl-[acp] + Acyl-carrier protein + CO2 (R07762, EC 2.3.1.179). Catalysed by 3-oxoacyl-[acyl-carrier-protein] synthase II: 111414263.
* Tetradecanoyl-[acp] => Tetradecanoic acid. Tetradecanoyl-[acp] + H2O <=> Acyl-carrier protein + Tetradecanoic acid (R08159, EC 3.1.2.14). Catalysed by fatty acid synthase, animal type: FASN1, 111418554, 111423847.
* Hexadecanoyl-[acp] => Hexadecanoic acid. Hexadecanoyl-[acp] + H2O <=> Acyl-carrier protein + Hexadecanoic acid (R01706, EC 2.3.1.85). Catalysed by fatty acid synthase, animal type: FASN1, 111418554, 111423847.
* Malonyl-CoA + Acetyl-CoA => Long-chain fatty acid. Acetyl-CoA + n Malonyl-CoA + 2n NADPH + 2n H+ <=> Long-chain fatty acid + n CO2 + 2n NADP+ + (n+1) CoA + n H2O (R05188, EC 2.3.1.85). Catalysed by fatty acid synthase, animal type: FASN1, 111418554, 111423847.
* Long-chain fatty acid => Long-chain acyl-CoA. ATP + Long-chain fatty acid + CoA <=> AMP + Diphosphate + Long-chain acyl-CoA (R00390, EC 6.2.1.3). Catalysed by long-chain-fatty-acid---CoA ligase: 111413405, Acsl; long-chain-fatty-acid---CoA ligase: 111425673.
* Malonate => Malonyl-CoA. ATP + Malonate + CoA <=> AMP + Diphosphate + Malonyl-CoA (R12300, EC 6.2.1.76, 6.2.1.-). Catalysed by malonyl-CoA/methylmalonyl-CoA synthetase: Acsf3 (111419717).

## Other genes on the map
* ND-ACP (111426310): acyl carrier protein, mitochondrial isoform X1 [K03955]
* 111418238: (3R)-3-hydroxyacyl-CoA dehydrogenase [K13370; EC 1.1.1.62, 1.1.1.239]

## Modules complete in this genome
* beta-Oxidation, acyl-CoA synthesis (M00086)
* Fatty acid biosynthesis, initiation (M00082)
* Fatty acid biosynthesis, elongation (M00083)
